Transferases: transferring one-carbon groups (EC 2.1) in the metabolic network rhea_LACPL of Lactiplantibacillus plantarum (strain ATCC BAA-793 / NCIMB 8826 / WCFS1) (Lactobacillus plantarum)

- ornithine carbamoyltransferase: carbamoyl phosphate + L-ornithine <=> H(+) + L-citrulline + phosphate [generic compartment 1]. Genes: argF. EC 2.1.3.3
- 5-methyltetrahydropteroyltriglutamate--homocysteine S-methyltransferase: tetrahydropteroyltri-L-glutamate + L-methionine <=> L-homocysteine + 5-methyltetrahydropteroyltri-L-glutamate [generic compartment 1]. Genes: lp_1375. EC 2.1.1.14
- methylenetetrahydrofolate--tRNA-(uracil(54)-C(5))-methyltransferase [NAD(P)H-oxidizing]: 5-methyluridine(54) in tRNA + (6S)-5,6,7,8-tetrahydrofolate + NAD(+) <=> uridine(54) in tRNA + NADH + (6R)-5,10-methylene-5,6,7,8-tetrahydrofolate [generic compartment 1]. Genes: gid. EC 2.1.1.74
- 16S rRNA (adenine(1518)-N(6)/adenine(1519)-N(6))-dimethyltransferase: adenosine(1518)/adenosine(1519) in 16S rRNA + 4 S-adenosyl-L-methionine <=> N(6)-dimethyladenosine(1518)/N(6)-dimethyladenosine(1519) in 16S rRNA + 4 S-adenosyl-L-homocysteine [generic compartment 1]. Genes: ksgA. EC 2.1.1.182
- methionyl-tRNA formyltransferase: N-formyl-L-methionyl-tRNA(fMet) + (6S)-5,6,7,8-tetrahydrofolate <=> L-methionyl-tRNA(fMet) + (6R)-10-formyltetrahydrofolate [generic compartment 1]. Genes: fmt. EC 2.1.2.9
- tRNA (guanine(37)-N(1))-methyltransferase: guanosine(37) in tRNA + S-adenosyl-L-methionine <=> N(1)-methylguanosine(37) in tRNA + S-adenosyl-L-homocysteine [generic compartment 1]. Genes: lp_1639. EC 2.1.1.228
- demethylmenaquinone methyltransferase: a menaquinol + S-adenosyl-L-homocysteine <=> a 2-demethylmenaquinol + S-adenosyl-L-methionine [generic compartment 1]. Genes: lp_3431. EC 2.1.1.163
- tRNA (guanine(46)-N(7))-methyltransferase: N(7)-methylguanosine(46) in tRNA + S-adenosyl-L-homocysteine <=> guanosine(46) in tRNA + S-adenosyl-L-methionine [generic compartment 1]. Genes: lp_1458. EC 2.1.1.33
- 23S rRNA (pseudouridine(1915)-N(3))-methyltransferase: pseudouridine(1915) in 23S rRNA + S-adenosyl-L-methionine <=> N(3)-methylpseudouridine(1915) in 23S rRNA + S-adenosyl-L-homocysteine [generic compartment 1]. Genes: lp_0045. EC 2.1.1.177
- 16S rRNA (cytosine(1402)-N(4))-methyltransferase: cytidine(1402) in 16S rRNA + S-adenosyl-L-methionine <=> N(4)-methylcytidine(1402) in 16S rRNA + S-adenosyl-L-homocysteine [generic compartment 1]. Genes: lp_2202. EC 2.1.1.199
- acetyl-CoA carboxytransferase: N(6)-biotinyl-L-lysyl-[protein] + malonyl-CoA <=> N(6)-carboxybiotinyl-L-lysyl-[protein] + acetyl-CoA [generic compartment 1]. Genes: accD1 or accD2. EC 2.1.3.15
- methylenetetrahydrofolate--tRNA-(uracil(54)-C(5))-methyltransferase [NAD(P)H-oxidizing]: 5-methyluridine(54) in tRNA + (6S)-5,6,7,8-tetrahydrofolate + NADP(+) <=> uridine(54) in tRNA + (6R)-5,10-methylene-5,6,7,8-tetrahydrofolate + NADPH [generic compartment 1]. Genes: gid. EC 2.1.1.74
- glycine hydroxymethyltransferase: (6S)-5,6,7,8-tetrahydrofolate + L-serine <=> (6R)-5,10-methylene-5,6,7,8-tetrahydrofolate + glycine + H2O [generic compartment 1]. Genes: glyA. EC 2.1.2.1
- thymidylate synthase: (6R)-5,10-methylene-5,6,7,8-tetrahydrofolate + dUMP <=> dTMP + 7,8-dihydrofolate [generic compartment 1]. Genes: lp_1870. EC 2.1.1.45
- phosphoribosylaminoimidazolecarboxamide formyltransferase: 5-amino-1-(5-phospho-beta-D-ribosyl)imidazole-4-carboxamide + (6R)-10-formyltetrahydrofolate <=> (6S)-5,6,7,8-tetrahydrofolate + 5-formamido-1-(5-phospho-D-ribosyl)imidazole-4-carboxamide [generic compartment 1]. Genes: lp_2720. EC 2.1.2.3
- aspartate carbamoyltransferase: L-aspartate + carbamoyl phosphate <=> N-carbamoyl-L-aspartate + H(+) + phosphate [generic compartment 1]. Genes: lp_2703. EC 2.1.3.2
